formate assimilation into 5,10-methylenetetrahydrofolate in Aureococcus anophagefferens
Subsystem of phaeogem Aureococcus anophagefferens, a genome-scale metabolic model of Aureococcus anophagefferens. It holds 3 reactions and 6 genes.

- a tetrahydrofolate + ATP + formate → an N10-formyltetrahydrofolate + ADP + phosphate in the cytosol. Formate:tetrahydrofolate ligase (ADP-forming), encoded by (EGB02135 and EGB02523) or (EGB06604 and EGB02135 and EGB02523) or (EGB06524) or (EGB06604).
- a 5,10-methenyltetrahydrofolate + H2O ⇌ an N10-formyltetrahydrofolate + H+ in the cytosol. 5,10-Methenyltetrahydrofolate 5-hydrolase(decyclizing), encoded by (EGB02135 and EGB02523) or (EGB09470 and EGB06603) or (EGB06604) or (EGB06604 and EGB02135 and EGB02523) or (EGB06524).
- a 5,10-methylenetetrahydrofolate + NADP+ ⇌ a 5,10-methenyltetrahydrofolate + NADPH in the cytosol. 5,10-methylenetetrahydrofolate:NADP+ oxidoreductase, encoded by (EGB02135 and EGB02523) or (EGB06604) or (EGB09470 and EGB06603) or (EGB06604 and EGB02135 and EGB02523) or (EGB06524).

Genes: EGB02135, EGB02523, EGB06604, EGB06524, EGB09470, EGB06603